# Cyanoamino acid metabolism - Cytobacillus gottheilii
KEGG pathway cgot00460
Organism: Cytobacillus gottheilii (Prokaryotes > Bacteria > Bacilli > Cytobacillus)
Projected from a reference pathway through KEGG orthologs, so not all of it need apply to this organism.
Only part of this genome's gene assignments is listed here.
Class: Metabolism > Metabolism of other amino acids

[Reactions]
* L-Aspartate => L-Asparagine. ATP + L-Aspartate + Ammonia <=> AMP + Diphosphate + L-Asparagine (R00483, EC 6.3.1.1). Catalysed by aspartate--ammonia ligase: J1899_05405.
* L-Asparagine => L-Aspartate. L-Asparagine + H2O <=> L-Aspartate + Ammonia (R00485, EC 3.5.1.1). Catalysed by L-asparaginase: J1899_14295.
* 3-Cyano-L-alanine => gamma-Glutamyl-beta-cyanoalanine. 3-Cyano-L-alanine + L-Glutamate <=> gamma-Glutamyl-beta-cyanoalanine + H2O (R03970, EC 2.3.2.2). Catalysed by gamma-glutamyltranspeptidase / glutathione hydrolase: ggt (J1899_04300), J1899_19915, J1899_21245.
* 3-Aminopropiononitrile => gamma-Glutamyl-beta-aminopropiononitrile. 3-Aminopropiononitrile + L-Glutamate <=> gamma-Glutamyl-beta-aminopropiononitrile + H2O (R03971, EC 2.3.2.2). Catalysed by gamma-glutamyltranspeptidase / glutathione hydrolase: ggt, J1899_19915, J1899_21245.
* Dhurrin => (S)-4-Hydroxymandelonitrile. Dhurrin + H2O <=> (S)-4-Hydroxymandelonitrile + beta-D-Glucose (R10035, EC 3.2.1.21). Catalysed by beta-glucosidase: J1899_02325.
* Glycine <=> L-Serine. 5,10-Methylenetetrahydrofolate + Glycine + H2O <=> Tetrahydrofolate + L-Serine (R00945, EC 2.1.2.1). Catalysed by glycine hydroxymethyltransferase: J1899_20935.
* Prunasin => Mandelonitrile. Prunasin + H2O <=> Mandelonitrile + D-Glucose (R02558, EC 3.2.1.21). Catalysed by beta-glucosidase: J1899_02325.
* Amygdalin => Prunasin. Prunasin + D-Glucose <=> Amygdalin + H2O (R02985, EC 3.2.1.21). Catalysed by beta-glucosidase: J1899_02325.
* Lotaustralin => (2R)-2-Hydroxy-2-methylbutanenitrile. Lotaustralin + H2O <=> (2R)-2-Hydroxy-2-methylbutanenitrile + beta-D-Glucose (R10039, EC 3.2.1.21). Catalysed by beta-glucosidase: J1899_02325.
* Linamarin => Acetone cyanohydrin. Linamarin + H2O <=> Acetone cyanohydrin + beta-D-Glucose (R10040, EC 3.2.1.21). Catalysed by beta-glucosidase: J1899_02325.
